Taurine and hypotaurine metabolism - Chryseoglobus sp. 28M-23
KEGG pathway chre00430
Organism: Chryseoglobus sp. 28M-23 (Prokaryotes > Bacteria > Actinomycetota > Microcella)
Genes are placed on KEGG's reference pathway by orthology. The organism may not use every step.
Only part of this genome's gene assignments is listed here.
Class: Metabolism > Metabolism of other amino acids

Phosphate acetyltransferase-acetate kinase pathway, acetyl-CoA => acetate (module M00579, complete in this genome):
(1) Acetyl-CoA <=> Acetyl phosphate. Acetyl-CoA + Orthophosphate <=> CoA + Acetyl phosphate (R00230, EC 2.3.1.8). Catalysed by phosphate acetyltransferase: pta (IE160_10755).
(2) Acetyl phosphate <=> Acetate. ATP + Acetate <=> ADP + Acetyl phosphate (R00315, EC 2.7.2.1). Catalysed by acetate kinase: IE160_10750.

Further reactions:
- 2-Oxoglutarate + Taurine => L-Glutamate + Sulfoacetaldehyde. Taurine + 2-Oxoglutarate <=> Sulfoacetaldehyde + L-Glutamate (R01684, EC 2.6.1.55). Catalysed by taurine---2-oxoglutarate transaminase: IE160_09535.
- Taurine => 5-L-Glutamyl-taurine. (5-L-Glutamyl)-peptide + Taurine <=> Peptide + 5-L-Glutamyl-taurine (R01687, EC 2.3.2.2). Catalysed by gamma-glutamyltranspeptidase / glutathione hydrolase: IE160_03120.
- L-Alanine <=> Pyruvate. L-Alanine + NAD+ + H2O <=> Pyruvate + Ammonia + NADH + H+ (R00396, EC 1.4.1.1). Catalysed by alanine dehydrogenase: ald (IE160_04655).

Modules complete in this genome:
- Phosphate acetyltransferase-acetate kinase pathway, acetyl-CoA => acetate (M00579)
